Cholesterol biosynthesis in Cepphus grylle

Class: Steroid biosynthesis. Proteins placed by automatic annotation (unreviewed entries).

Member: Delta(14)-sterol reductase (EC 1.3.1.70). Genes: Lbr (CEPGRY_R13318, A0A7L3SAQ7)
  4,4-dimethyl-5alpha-cholesta-8,24-dien-3beta-ol + NADP(+) = 4,4-dimethyl-5alpha-cholesta-8,14,24-trien-3beta-ol + NADPH + H(+) [RHEA:18561]
  5alpha-cholest-8,14-dien-3beta-ol + NADPH + H(+) = 5alpha-cholest-8-en-3beta-ol + NADP(+) [RHEA:46456]
  4,4-dimethyl-8,14-cholestadien-3beta-ol + NADPH + H(+) = 4,4-dimethyl-5alpha-cholest-8-en-3beta-ol + NADP(+) [RHEA:46812]
Member: 7-dehydrocholesterol reductase (EC 1.3.1.21). Genes: Dhcr7 (CEPGRY_R00127, A0A7L3RD90)
  cholesterol + NADP(+) = 7-dehydrocholesterol + NADPH + H(+) [RHEA:23984]
  7-dehydrodesmosterol + NADPH + H(+) = desmosterol + NADP(+) [RHEA:46740]
